One subsystem of EMBL GEMs Pelobacter carbinolicus DSM 2380, a genome-scale metabolic model of Pelobacter carbinolicus DSM 2380: 31 reactions and 23 genes.
The model file names no subsystems; reactions are grouped by the subsystem or pathway that their identifiers have in BiGG, VMH, KEGG or MetaCyc, so a group may be only a fragment of its pathway.

1. Calcium / sodium antiporter (1:1)
   Calcium [cytosol] + Sodium [periplasm] ⇌ Sodium [cytosol] + Calcium [periplasm]
   Genes: WP_011340611.1

2. Chloride transport out via proton antiport (2:1) (periplasm)
   H+ [cytosol] + 2 Chloride [periplasm] → 2 Chloride [cytosol] + H+ [periplasm]
   Genes: WP_011342574.1

3. Fe-enterobactin transport via ABC system (periplasm), EC 3.6.3.34
   ATP [cytosol] + H2O [cytosol] + Fe-enterobactin [periplasm] → ADP [cytosol] + Fe-enterobactin [cytosol] + H+ [cytosol] + Phosphate [cytosol]

4. Fe-enterobactin reduction (Fe(III)-unloading)
   2 Fe-enterobactin + Reduced FMN → 2 Enterochelin + 2 Fe2+ + FMN + 2 H+  (cytosol)

5. Iron (Fe+2) transport out via proton antiport (periplasm)
   Fe2+ [cytosol] + H+ [periplasm] → H+ [cytosol] + Fe2+ [periplasm]
   Genes: WP_011341238.1

6. Iron (II) transport via ABC system (periplasm)
   ATP [cytosol] + H2O [cytosol] + Fe2+ [periplasm] → ADP [cytosol] + Fe2+ [cytosol] + H+ [cytosol] + Phosphate [cytosol]
   Genes: WP_011341134.1 or WP_011342891.1

7. Iron (+2) transport in via permease (no H+)
   Fe2+ [periplasm] → Fe2+ [cytosol]
   Genes: WP_011341725.1

8. Enterochelin transport (secretion periplasm)
   Enterochelin [periplasm] + H+ [periplasm] → H+ [cytosol] + Enterochelin [extracellular space]
   Genes: WP_081424985.1

9. Magnesium (Mg+2) ABC transporter (ubtake, periplasm), EC 3.6.3.2
   ATP [cytosol] + H2O [cytosol] + Magnesium [periplasm] → ADP [cytosol] + H+ [cytosol] + Magnesium [cytosol] + Phosphate [cytosol]
   Genes: WP_041531789.1

10. Molybdate transport via ABC system (periplasm), EC 3.6.3.29
   ATP [cytosol] + H2O [cytosol] + Molybdate [periplasm] → ADP [cytosol] + H+ [cytosol] + Molybdate [cytosol] + Phosphate [cytosol]
   Genes: (WP_011339896.1 and WP_011339901.1) or (WP_011340481.1 and WP_011340482.1 and WP_011341862.1)

11. Sodium proton antiporter (H:NA is 2) (periplasm)
   Sodium [cytosol] + 2 H+ [periplasm] → 2 H+ [cytosol] + Sodium [periplasm]
   Genes: WP_011341118.1

12. Sodium transport out via proton antiport (cytoplasm to periplasm)
   Sodium [cytosol] + H+ [periplasm] → H+ [cytosol] + Sodium [periplasm]
   Genes: WP_081425118.1

13. Ammonia reversible transport (periplasm)
   Ammonium [periplasm] ⇌ Ammonium [cytosol]
   Genes: none (spontaneous)

14. Nickle (Ni+2) transport out via proton antiport (periplasm)
   Nickel [cytosol] + H+ [periplasm] → H+ [cytosol] + Nickel [periplasm]
   Genes: WP_011340612.1 or WP_011341238.1

15. Phosphate transport via ABC system (uptake, periplasm), EC 3.6.3.27
   ATP [cytosol] + H2O [cytosol] + Phosphate [periplasm] → ADP [cytosol] + H+ [cytosol] + 2 Phosphate [cytosol]
   Genes: WP_011340357.1 and WP_011340358.1 and WP_011340359.1 and WP_011340360.1

16. Salmochelin S4 Fe III transport via ABC system periplasm
   ATP [cytosol] + H2O [cytosol] + Salmochelin-S4-Fe-III [periplasm] → ADP [cytosol] + H+ [cytosol] + Phosphate [cytosol] + Salmochelin-S4-Fe-III [cytosol]

17. Salmochelin S4 Fe III reduction Fe III unloading
   Reduced FMN + 2 Salmochelin-S4-Fe-III → 2 Fe2+ + FMN + 2 H+ + 2 Salmochelin-S4  (cytosol)

18. Salmochelin S4 transport secretion periplasm
   H+ [periplasm] + Salmochelin-S4 [periplasm] → H+ [cytosol] + Salmochelin-S4 [extracellular space]

19. Sulfate transport in via proton symport (periplasm to cytoplasm)
   H+ [periplasm] + Sulfate [periplasm] → H+ [cytosol] + Sulfate [cytosol]

20. Cadmium (Cd+2) transport out via proton antiport (periplasm)
   Cadmium [cytosol] + H+ [periplasm] → H+ [cytosol] + Cadmium [periplasm]
   Genes: WP_011340612.1 or WP_011341238.1

21. Cadmium (+2) transport in via permease (no H+)
   Cadmium [periplasm] → Cadmium [cytosol]
   Genes: WP_011341725.1

22. Cobalt (Co+2) transport out via proton antiport (periplasm)
   Co2+ [cytosol] + H+ [periplasm] → H+ [cytosol] + Co2+ [periplasm]
   Genes: WP_011340612.1 or WP_011341238.1

23. Cobalt transport in via permease (no H+)
   Co2+ [periplasm] → Co2+ [cytosol]
   Genes: WP_011341725.1

24. Copper (Cu+2) ABC transporter (periplasm), EC 3.6.3.4
   ATP [cytosol] + Cu2+ [cytosol] + H2O [cytosol] → ADP [cytosol] + H+ [cytosol] + Phosphate [cytosol] + Cu2+ [periplasm]
   Genes: WP_011341326.1

25. Copper transport in via permease (no H+)
   Cu2+ [periplasm] → Cu2+ [cytosol]
   Genes: WP_011341725.1

26. Potassium transport in via proton symport (periplasm)
   H+ [periplasm] + Potassium [periplasm] → H+ [cytosol] + Potassium [cytosol]
   Genes: WP_011342922.1

27. Potassium transport out via proton antiport (periplasm)
   Potassium [cytosol] + H+ [periplasm] → H+ [cytosol] + Potassium [periplasm]
   Genes: WP_011339710.1 or WP_081425118.1

28. Manganese (Mn+2) transport out via proton antiport (periplasm)
   Mn2+ [cytosol] + H+ [periplasm] → H+ [cytosol] + Mn2+ [periplasm]
   Genes: WP_011340612.1 or WP_011341238.1

29. Manganese transport in via permease (no H+)
   Mn2+ [periplasm] → Mn2+ [cytosol]
   Genes: WP_011341725.1

30. Zinc (Zn+2) transport out via proton antiport (periplasm)
   Zinc [cytosol] + H+ [periplasm] → H+ [cytosol] + Zinc [periplasm]
   Genes: WP_011340612.1 or WP_011341238.1

31. Zinc transport in via permease (no H+)
   Zinc [periplasm] → Zinc [cytosol]
   Genes: WP_011341725.1

Genes: WP_011340611.1, WP_011340612.1, WP_011341238.1, WP_011341725.1, WP_011342574.1, WP_011341326.1, WP_011341134.1, WP_011342891.1, WP_081424985.1, WP_011342922.1, WP_011339710.1, WP_081425118.1, WP_041531789.1, WP_011339896.1, WP_011339901.1, WP_011340481.1, WP_011340482.1, WP_011341862.1, WP_011341118.1, WP_011340357.1, WP_011340358.1, WP_011340359.1, WP_011340360.1

Subsystem: Inorganic Ion Transport and Metabolism